Pathway: Degradation of flavonoids - Petrimonas mucosa
KEGG pathway pmuc00946
Organism: Petrimonas mucosa (Prokaryotes > Bacteria > Bacteroidota > Petrimonas)
The steps and any description are KEGG's general ones. This genome's genes are matched to them by orthology.
Class: Metabolism > Biosynthesis of other secondary metabolites

Flavonoids are polyphenolic compounds with the C6-C3-C6 skeleton structure. Natural flavonoids, including their O-glycoside and C-glycoside forms, are synthesized as plant secondary metabolites and thus ubiquitously found in foods of plant origin. Because of the potential health benefits of dietary flavonoids, there has been much interest in characterizing the involvement of gut microbiome and identifying key metabolites and their interactions. For example, equol metabolized from soy products is known to have estrogenic activity.

Reactions:
Daidzin => Daidzein. Daidzin + H2O <=> Daidzein + beta-D-Glucose (R13051, EC 3.2.1.21). Catalysed by beta-glucosidase: xyl3A_3 (ING2E5A_0174), bglX (ING2E5A_0610), gluA (ING2E5A_0670).
Genistin => Genistein. Genistin + H2O <=> Genistein + beta-D-Glucose (R13052, EC 3.2.1.21). Catalysed by beta-glucosidase: xyl3A_3, bglX, gluA.
Rutin => Isoquercitrin. Rutin + H2O <=> Isoquercitrin + beta-L-Rhamnose (R13063, EC 3.2.1.40). Catalysed by alpha-L-rhamnosidase: ING2E5A_2230, ING2E5A_2231, ING2E5A_2233, ING2E5A_2265, ING2E5A_2271, ING2E5A_2273, ING2E5A_2274.
Isoquercitrin => Quercetin. Isoquercitrin + H2O <=> Quercetin + beta-D-Glucose (R13065, EC 3.2.1.21). Catalysed by beta-glucosidase: xyl3A_3, bglX, gluA.
Naringin => Naringenin 7-O-beta-D-glucoside. Naringin + H2O <=> Naringenin 7-O-beta-D-glucoside + beta-L-Rhamnose (R13064, EC 3.2.1.40). Catalysed by alpha-L-rhamnosidase: ING2E5A_2230, ING2E5A_2231, ING2E5A_2233, ING2E5A_2265, ING2E5A_2271, ING2E5A_2273, ING2E5A_2274.
Naringenin 7-O-beta-D-glucoside => Naringenin. Naringenin 7-O-beta-D-glucoside + H2O <=> Naringenin + beta-D-Glucose (R13081, EC 3.2.1.21). Catalysed by beta-glucosidase: xyl3A_3, bglX, gluA.
